Gut microbiome atlas model msp_0539: Phenylalanine, tyrosine and tryptophan biosynthesis
Organism: unclassified Roseburia (metagenomic species pangenome msp_0539)
19 reactions.
The model file names no subsystems; reactions are grouped by the subsystem or pathway that their identifiers have in BiGG, VMH, KEGG or MetaCyc, so a group may be only a fragment of its pathway.

1. L-Serine hydro-lyase (adding indoleglycerol-phosphate) (rxn00474), EC 4.2.1.20
   L-Serine + indol => H2O + L-Tryptophan  (cytosol)

2. L-Arogenate hydro-lyase (decarboxylating) (rxn00490), EC 4.2.1.51, 4.2.1.91
   H+ + Pretyrosine => H2O + CO2 + L-Phenylalanine  (cytosol)

3. L-Aspartate:2-oxoglutarate aminotransferase (rxn01270), EC 2.6.1.57, 2.6.1.78
   Oxaloacetate + Pretyrosine <=> L-Aspartate + Prephenate  (cytosol)

4. Prephenate hydro-lyase (decarboxylating) (rxn01000), EC 4.2.1.51, 4.2.1.91
   H+ + Prephenate => H2O + CO2 + Phenylpyruvate  (cytosol)

5. Prephenate:NAD+ oxidoreductase(decarboxylating) (rxn01268), EC 1.3.1.12, 1.3.1.43, 1.3.1.52
   NAD + Prephenate => NADH + CO2 + p-hydroxyphenylpyruvate  (cytosol)

6. Phosphoenolpyruvate:D-erythrose-4-phosphate (rxn01332), EC 2.5.1.54, 4.1.2.15
   H2O + Phosphoenolpyruvate + D-Erythrose4-phosphate => Phosphate + H+ + DAHP  (cytosol)

7. 2-Dehydro-3-deoxy-D-arabino-heptonate 7-phosphate phosphate-lyase (rxn02212), EC 4.2.3.4, 4.6.1.3
   DAHP => Phosphate + H+ + 5-Dehydroquinate  (cytosol)

8. 3-Dehydroquinate hydro-lyase (rxn02213), EC 4.2.1.10
   5-Dehydroquinate => H2O + 3-Dehydroshikimate  (cytosol)

9. Shikimate:NADP+ 5-oxidoreductase (rxn01740), EC 1.1.1.25, 1.1.1.282
   NADP + Shikimate <=> NADPH + H+ + 3-Dehydroshikimate  (cytosol)

10. (1S,2R)-1-C-(indol-3-yl)glycerol 3-phosphate (rxn01682), EC 4.1.2.8, 4.2.1.20
   Glyceraldehyde3-phosphate + indol => Indoleglycerol phosphate  (cytosol)

11. ATP:shikimate 3-phosphotransferase (rxn01739), EC 2.7.1.71
   ATP + Shikimate => ADP + 3-phosphoshikimate  (cytosol)

12. Phosphoenolpyruvate:3-phosphoshikimate (rxn02476), EC 2.5.1.19
   Phosphoenolpyruvate + 3-phosphoshikimate <=> Phosphate + H+ + 5-O--1-Carboxyvinyl-3-phosphoshikimate  (cytosol)

13. 5-O-(1-Carboxyvinyl)-3-phosphoshikimate phosphate-lyase (rxn01255), EC 4.2.3.5
   5-O--1-Carboxyvinyl-3-phosphoshikimate => Phosphate + H+ + Chorismate  (cytosol)

14. Chorismate pyruvate-lyase (amino-accepting) (rxn00726), EC 4.1.3.27
   NH3 + Chorismate => H2O + Pyruvate + H+ + Anthranilate  (cytosol)

15. N-(5-Phospho-D-ribosyl)anthranilate:pyrophosphate (rxn00791), EC 2.4.2.18
   Anthranilate + PRPP => PPi + N-5-phosphoribosyl-anthranilate  (cytosol)

16. N-(5-Phospho-beta-D-ribosyl)anthranilate ketol-isomerase (rxn02508), EC 5.3.1.24
   N-5-phosphoribosyl-anthranilate <=> 1-(2-carboxyphenylamino)-1-deoxyribulose 5-phosphate  (cytosol)

17. 1-(2-Carboxyphenylamino)-1-deoxy-D-ribulose-5-phosphate (rxn02507), EC 4.1.1.48
   H+ + 1-(2-carboxyphenylamino)-1-deoxyribulose 5-phosphate => H2O + CO2 + Indoleglycerol phosphate  (cytosol)

18. Chorismate pyruvate-lyase (amino-accepting) (rxn00727), EC 4.1.3.27
   L-Glutamine + Chorismate => Pyruvate + L-Glutamate + H+ + Anthranilate  (cytosol)

19. Chorismate pyruvatemutase (rxn01256), EC 5.4.99.5
   Chorismate => Prephenate  (cytosol)